# Nitrotoluene degradation - Citrobacter pasteurii
KEGG pathway cpar00633
Organism: Citrobacter pasteurii (Prokaryotes > Bacteria > Enterobacteria > Citrobacter)
The steps and any description are KEGG's general ones. This genome's genes are matched to them by orthology.
Class: Metabolism > Xenobiotics biodegradation and metabolism

Reactions
- Trinitrotoluene => 4-Hydroxylamino-2,6-dinitrotoluene. Trinitrotoluene + 2 NADPH + 2 H+ <=> 4-Hydroxylamino-2,6-dinitrotoluene + 2 NADP+ + H2O (R08014, EC 1.-.-.-). Catalysed by nitroreductase: CUC49_04080; nitroreductase / dihydropteridine reductase: CUC49_02615; N-ethylmaleimide reductase: CUC49_07215, CUC49_15385.
- 2,4-Diamino-6-nitrotoluene <=> 2,4-Diamino-6-hydroxylaminotoluene (R08034, EC 1.12.99.6). Catalysed by hydrogenase large subunit: CUC49_15520; hydrogenase small subunit: CUC49_15535.
- Trinitrotoluene => 4-Hydroxylamino-2,6-dinitrotoluene. Trinitrotoluene + 2 NADH + 2 H+ <=> 4-Hydroxylamino-2,6-dinitrotoluene + 2 NAD+ + H2O (R08017, EC 1.-.-.-). Catalysed by nitroreductase: CUC49_04080; nitroreductase / dihydropteridine reductase: CUC49_02615; N-ethylmaleimide reductase: CUC49_07215, CUC49_15385.
- Trinitrotoluene => 2-Hydroxylamino-4,6-dinitrotoluene. Trinitrotoluene + 2 NADH + 2 H+ <=> 2-Hydroxylamino-4,6-dinitrotoluene + 2 NAD+ + H2O (R08042, EC 1.-.-.-). Catalysed by nitroreductase: CUC49_04080; nitroreductase / dihydropteridine reductase: CUC49_02615; N-ethylmaleimide reductase: CUC49_07215, CUC49_15385.
